Organism: Thermoanaerobacter thermocopriae. Proteins placed by automatic annotation (unreviewed entries).

Other members. Genes: Thit_2147 (D3T5J2)

Pathway: menaquinone biosynthesis (quinol/quinone metabolism) in Thermoanaerobacter thermocopriae.
